Carbohydrate metabolism > galactose metabolism
Chlamydomonas reinhardtii, MapMan bin assignment (PLAZA 5.0)

Identifier: 3.7
Parent bin: Carbohydrate metabolism
Child terms with annotated genes: Carbohydrate metabolism > galactose metabolism > D-galactokinase (1)

Carbohydrate metabolism > galactose metabolism > D-galactokinase (1):
- CHLRE_17g732300v5 (uncharacterized protein)
